A KEGG organism pathway
Organism: Streptomyces coelicolor (Prokaryotes > Bacteria > Actinomycetota > Streptomyces)
Genes are placed on KEGG's reference pathway by orthology. The organism may not use every step.

Genes:
  SCH17.03c (SCO3569): putative endonuclease [K10773; EC 3.2.2.-, 4.2.99.18]
  ung (SCO1114): uracil DNA glycosylase [K03648; EC 3.2.2.27]
  ung (SCO1343): uracil-DNA glycosylase (EC 3.2.2.-) [K03648; EC 3.2.2.27]
  SCE94.06 (SCO3355): putative adenine glycosylase [K03575; EC 3.2.2.31]
  SCI51.32c (SCO1792): putative DNA glycosylase [K03652; EC 3.2.2.21]
  SCM10.34c (SCO0945): putative formamidopyrimidine-DNA glycosylase [K10563; EC 3.2.2.23, 4.2.99.18]
  SC7A1.17 (SCO5573): formamidopyrimidine-DNA glycosylase [K10563; EC 3.2.2.23, 4.2.99.18]
  SCC80.11c (SCO2626): putative DNA repair hydrolase (fragment) [K05522; EC 3.2.2.-, 4.2.99.18]
  SC7C7.15c (SCO5760): DNA glycosylase [K05522; EC 3.2.2.-, 4.2.99.18]
  SC1A9.14 (SCO6150): putative ADA-like regulatory protein [K13529; EC 3.2.2.21]
  SC9B5.28 (SCO6461): putative ADA-like regulatory protein [K13529; EC 3.2.2.21]
  tag (SCO5143): DNA-3-methyladenine glycosylase I [K01246; EC 3.2.2.20]
  mug (SCO1255): G/U mismatch-specific DNA glycosylase [K03649; EC 3.2.2.28]
  SC7H2.04c (SCO1990): conserved hypothetical protein [K21929; EC 3.2.2.27]
  SCD35.02 (SCO4495): putative DNA polymerase related protein [K21929; EC 3.2.2.27]
  SCE87.25c (SCO3174): putative exodeoxyribonuclease (EC 3.1.11.2) (putative secreted protein) [K01142; EC 3.1.11.2]
  SC3A7.09 (SCO6341): putative exonuclease [K01142; EC 3.1.11.2]
  SC6E10.05 (SCO2111): putative endonuclease [K01151; EC 3.1.21.2]
  SC7H2.17c (SCO2003): DNA polymerase I [K02335; EC 2.7.7.7]
  SC8D9.06 (SCO5494): putative DNA ligase [K01972; EC 6.5.1.2]
  SCBAC25F8.14c (SCO7522): putative DNA ligase [K01972; EC 6.5.1.2]

Name of this pathway: Base excision repair - Streptomyces coelicolor
KEGG pathway sco03410
Class: Genetic Information Processing > Replication and repair

Base excision repair (BER) is the predominant DNA damage repair pathway for the processing of small base lesions, derived from oxidation and alkylation damages. BER is normally defined as DNA repair initiated by lesion-specific DNA glycosylases and completed by either of the two sub-pathways: short-patch BER where only one nucleotide is replaced and long-patch BER where 2-13 nucleotides are replaced. Each sub-pathway of BER relies on the formation of protein complexes that assemble at the site of the DNA lesion and facilitate repair in a coordinated fashion. This process of complex formation appears to provide an increase in specificity and efficiency to the BER pathway, thereby facilitating the maintenance of genome integrity by preventing the accumulation of highly toxic repair intermediates.
